A KEGG organism pathway
Organism: Nitrosomonas sp. AL212 (Prokaryotes > Bacteria > Betaproteobacteria > Nitrosomonas)
Projected from a reference pathway through KEGG orthologs, so not all of it need apply to this organism.

Reactions:
* trans,trans-Farnesyl diphosphate => Presqualene diphosphate. 2 trans,trans-Farnesyl diphosphate <=> Diphosphate + Presqualene diphosphate (R00702, EC 2.5.1.96). Catalysed by 4,4'-diapophytoene synthase: NAL212_2368.
* Presqualene diphosphate => 4,4'-Diapophytoene. Presqualene diphosphate <=> 4,4'-Diapophytoene + Diphosphate (R09793, EC 2.5.1.96). Catalysed by 4,4'-diapophytoene synthase: NAL212_2368.

This pathway is Carotenoid biosynthesis - Nitrosomonas sp. AL212.
KEGG pathway nit00906
Class: Metabolism > Metabolism of terpenoids and polyketides
